MapMan bin: Protein modification > acetylation > NatB N-terminal acetylase complex
Species: Cardamine hirsuta
Database: MapMan bin assignment (PLAZA 5.0)
Identifier: 18.2.2
Parent bin: Protein modification > acetylation
Child terms with annotated genes: Protein modification > acetylation > NatB N-terminal acetylase complex > catalytic component NAA20 (1); Protein modification > acetylation > NatB N-terminal acetylase complex > auxiliary component NAA25 (1)

Protein modification > acetylation > NatB N-terminal acetylase complex > catalytic component NAA20 (1):
- CARHR002490

Protein modification > acetylation > NatB N-terminal acetylase complex > auxiliary component NAA25 (1):
- CARHR272270
